# Methane metabolism - Caulobacter vibrioides NA1000
KEGG pathway ccs00680
Organism: Caulobacter vibrioides NA1000 (Prokaryotes > Bacteria > Alphaproteobacteria > Caulobacter)
The steps and any description are KEGG's general ones. This genome's genes are matched to them by orthology.
Class: Metabolism > Energy metabolism

Methane is metabolized principally by methanotrophs and methanogens in the global carbon cycle. Methanotrophs consume methane as the only source of carbon, while methanogens produce methane as a metabolic byproduct. Methylotrophs, which are microorganisms that can obtain energy for growth by oxidizing one-carbon compounds, such as methanol and methane, are situated between methanotrophs and methanogens. Methanogens can obtain energy for growth by converting a limited number of substrates to methane under anaerobic conditions. Three types of methanogenic pathways are known: CO2 to methane, methanol to methane, and acetate to methane. Methanogens use 2-mercaptoethanesulfonate (CoM; coenzyme M) as the terminal methyl carrier in methanogenesis and have four enzymes for CoM biosynthesis. Coenzyme B-Coenzyme M heterodisulfide reductase (Hdr), requiring for the final reaction steps of methanogenic pathway, is divided into two types: cytoplasmic HdrABC in most methanogens and membrane-bound HdrED in Methanosarcina species. In methanotrophs and methyltrophs methane is oxidized to form formaldehyde, which is at the diverging point for further oxidation to CO2 for energy source and assimilation for biosynthesis. There are three pathways that convert formaldehyde to C2 or C3 compounds: serine pathway, ribulose monophosphate pathway, and xylulose monophosphate pathway. The first two pathways are found in prokaryotes and the third is found in yeast. As a special case of methylotrophs, various amines can be used as carbon sources in trimethylamine metabolism.

Serine biosynthesis, glycerate-3P => serine (module M00020, complete in this genome)
Step 1: 3-Phospho-D-glycerate => 3-Phosphonooxypyruvate. 3-Phospho-D-glycerate + NAD+ <=> 3-Phosphonooxypyruvate + NADH + H+ (R01513, EC 1.1.1.95). Catalysed by D-3-phosphoglycerate dehydrogenase / 2-oxoglutarate reductase: CCNA_03322.
Step 2: 3-Phosphonooxypyruvate => O-Phospho-L-serine. O-Phospho-L-serine + 2-Oxoglutarate <=> 3-Phosphonooxypyruvate + L-Glutamate (R04173, EC 2.6.1.52). Catalysed by phosphoserine aminotransferase: CCNA_03323.
Step 3: O-Phospho-L-serine => L-Serine. O-Phospho-L-serine + H2O <=> L-Serine + Orthophosphate (R00582, EC 3.1.3.3). Catalysed by phosphoserine phosphatase: CCNA_02182.

Formaldehyde assimilation, serine pathway (module M00346, partly present)
Step 1: Glycine => L-Serine. 5,10-Methylenetetrahydrofolate + Glycine + H2O <=> Tetrahydrofolate + L-Serine (R00945, EC 2.1.2.1). Catalysed by glycine hydroxymethyltransferase: CCNA_01419.
Step 2: L-Serine => Hydroxypyruvate. Reaction R00588. No gene is listed for this step.
Step 3: Hydroxypyruvate => D-Glycerate. Reaction R01388. No gene is listed for this step.
Step 4: D-Glycerate => 2-Phospho-D-glycerate. Reaction R08572. No gene is listed for this step.
Step 5: 2-Phospho-D-glycerate <=> Phosphoenolpyruvate. 2-Phospho-D-glycerate <=> Phosphoenolpyruvate + H2O (R00658, EC 4.2.1.11). Catalysed by enolase 1/2/3: CCNA_01795.
Step 6: Phosphoenolpyruvate => Oxaloacetate. Orthophosphate + Oxaloacetate <=> H2O + Phosphoenolpyruvate + CO2 (R00345, EC 4.1.1.31). Catalysed by phosphoenolpyruvate carboxylase: CCNA_01560.
Step 7: Oxaloacetate => (S)-Malate. (S)-Malate + NAD+ <=> Oxaloacetate + NADH + H+ (R00342, EC 1.1.1.37). Catalysed by malate dehydrogenase: CCNA_03770.
Step 8: (S)-Malate => L-Malyl-CoA. Reaction R01256. No gene is listed for this step.
Step 9: L-Malyl-CoA => Glyoxylate. L-Malyl-CoA <=> Acetyl-CoA + Glyoxylate (R00473, EC 4.1.3.24). Catalysed by malyl-CoA/(S)-citramalyl-CoA lyase: CCNA_03094.
Step 10: Glyoxylate => Glycine. Reaction R00588. No gene is listed for this step.

Formaldehyde assimilation, xylulose monophosphate pathway (module M00344, partly present)
Step 1: Formaldehyde => Glycerone. Reaction R01440. No gene is listed for this step.
Step 2: Glycerone => Glycerone phosphate. Reaction R01011. No gene is listed for this step.
Step 3: Glycerone phosphate <=> D-Fructose 1,6-bisphosphate. D-Fructose 1,6-bisphosphate <=> Glycerone phosphate + D-Glyceraldehyde 3-phosphate (R01068, EC 4.1.2.13). Catalysed by fructose-bisphosphate aldolase, class II: CCNA_03360.
Step 4: D-Fructose 1,6-bisphosphate => D-Fructose 6-phosphate. D-Fructose 1,6-bisphosphate + H2O <=> D-Fructose 6-phosphate + Orthophosphate (R00762, EC 3.1.3.11). Catalysed by fructose-1,6-bisphosphatase I: CCNA_01449; fructose-1,6-bisphosphatase II / sedoheptulose-1,7-bisphosphatase: glpX (CCNA_01448).

Further reactions
  Acetate <=> Acetyl-CoA. ATP + Acetate + CoA <=> AMP + Diphosphate + Acetyl-CoA (R00235, EC 6.2.1.1). Catalysed by acetyl-CoA synthetase: CCNA_03696.
  (2R)-3-Sulfolactate => 3-Sulfopyruvate. (2R)-3-Sulfolactate + NAD+ <=> 3-Sulfopyruvate + NADH + H+ (R07136, EC 1.1.1.37). Catalysed by malate dehydrogenase: CCNA_03770.
  L-Serine => 5,10-Methylenetetrahydromethanopterin. L-Serine + 5,6,7,8-Tetrahydromethanopterin <=> 5,10-Methylenetetrahydromethanopterin + Glycine + H2O (R09099, EC 2.1.2.1). Catalysed by glycine hydroxymethyltransferase: CCNA_01419.
  2-Phospho-D-glycerate <=> 3-Phospho-D-glycerate (R01518, EC 5.4.2.11). Catalysed by 2,3-bisphosphoglycerate-dependent phosphoglycerate mutase: CCNA_02344.
  S-(Hydroxymethyl)glutathione => S-Formylglutathione. S-(Hydroxymethyl)glutathione + NAD+ <=> S-Formylglutathione + NADH + H+ (R06983, EC 1.1.1.284). Catalysed by S-(hydroxymethyl)glutathione dehydrogenase / alcohol dehydrogenase: CCNA_02601, CCNA_03124.
  S-Formylglutathione => Formate. S-Formylglutathione + H2O <=> Formate + Glutathione (R00527, EC 3.1.2.12). Catalysed by S-formylglutathione hydrolase: CCNA_02600.

Compounds on the reference map, across all species
CO2; Pyruvate; Acetyl-CoA; Acetate; Oxaloacetate; Glycine; Glyoxylate; Formate; L-Serine; Formaldehyde; Phosphoenolpyruvate; L-Tyrosine; D-Fructose 6-phosphate; Tetrahydrofolate; Glycerone phosphate; D-Glyceraldehyde 3-phosphate; Methanol; 5,10-Methylenetetrahydrofolate; (S)-Malate; Hydroxypyruvate; Glycerone; 3-Phospho-D-glycerate; D-Ribulose 5-phosphate; Methylamine; Acetyl phosphate; D-Xylulose 5-phosphate; CO; D-Glycerate; 2-Oxoadipate; D-Fructose 1,6-bisphosphate; Tyramine; Dimethylamine; Trimethylamine; Sulfoacetaldehyde; 2-Phospho-D-glycerate; Methanofuran; Coenzyme F420; Formylmethanofuran; O-Phospho-L-serine; S-Formylglutathione; N-Methyl-L-glutamate; Reduced coenzyme F420; Trimethylamine N-oxide; 5,6,7,8-Tetrahydromethanopterin; 5-Formyl-5,6,7,8-tetrahydromethanopterin; Methane; 3-Phosphonooxypyruvate; Coenzyme M; 2-(Methylthio)ethanesulfonate; 5,10-Methenyltetrahydromethanopterin; L-Malyl-CoA; 5,10-Methylenetetrahydromethanopterin; 5-Methyl-5,6,7,8-tetrahydromethanopterin; Coenzyme B; 5-Amino-6-(1-D-ribitylamino)uracil; Coenzyme M 7-mercaptoheptanoylthreonine-phosphate heterodisulfide; 3-Sulfopyruvate; D-arabino-Hex-3-ulose 6-phosphate; (2R)-O-Phospho-3-sulfolactate; (2R)-3-Sulfolactate; S-(Hydroxymethyl)glutathione; (R)-(Homo)2-citrate; 2-Oxopimelate; 2-Oxosuberate; 7-Oxoheptanoic acid; 7-Mercaptoheptanoic acid; 7-Mercaptoheptanoylthreonine; (-)-threo-Iso(homo)2-citrate; (R)-(Homo)3-citrate; (-)-threo-Iso(homo)3-citrate; 5-Methyl-H4SPT; Tetrahydrosarcinapterin; Coenzyme F420-3; Coenzyme F420-1; Coenzyme F420-0; 7,8-Didemethyl-8-hydroxy-5-deazariboflavin; (2S)-Lactyl-2-diphospho-5'-guanosine; (2S)-2-Phospholactate; cis-(Homo)2-aconitate; cis-(Homo)3-aconitate; gamma-Glutamyltyramine; (5-Formylfuran-3-yl)methyl phosphate; [5-(Aminomethyl)furan-3-yl]methyl phosphate; [5-(Aminomethyl)furan-3-yl]methyl diphosphate; (4-{4-[2-(gamma-L-Glutamylamino)ethyl]phenoxymethyl}furan-2-yl)methanamine; 5-Amino-5-(4-hydroxybenzyl)-6-(D-ribitylimino)-5,6-dihydrouracil; Dehydro coenzyme F420-0; Enolpyruvoyl-2-diphospho-5'-guanosine

Modules complete in this genome
  Serine biosynthesis, glycerate-3P => serine (M00020)

Related pathways
  Glycolysis / Gluconeogenesis; Pentose phosphate pathway; Glycine, serine and threonine metabolism; Lysine biosynthesis; Glyoxylate and dicarboxylate metabolism; Other carbon fixation pathways; Riboflavin metabolism; Folate biosynthesis; Nitrogen metabolism; Sulfur metabolism
